Gluconeogenesis in Eggerthia catenaformis OT 569 = DSM 20559

Class: Carbohydrate biosynthesis. Proteins placed by automatic annotation (unreviewed entries).

Member: glucose-6-phosphate isomerase (EC 5.3.1.9). Genes: pgi (HMPREF9943_01591, M2NDA5)
  alpha-D-glucose 6-phosphate = beta-D-fructose 6-phosphate [RHEA:11816]
Member: triose-phosphate isomerase (EC 5.3.1.1). Genes: tpiA (HMPREF9943_01308, M2P7T7)
  D-glyceraldehyde 3-phosphate = dihydroxyacetone phosphate [RHEA:18585]
